Carbohydrate-active enzymes of one genome, by CAZy family (locus or protein name [GenBank protein]).
Glycoside Hydrolases (GH) in 10 proteins; GlycosylTransferases (GT) in 58 proteins; Carbohydrate Esterases (CE) in 1 proteins; Carbohydrate-Binding Modules (CBM) in 1 proteins

GH13 (1): MSSIH_2645 (fragment) [AKB33335.1]
GH15 (2): MSSIH_2869 [AKB33559.1]; MSSIH_3322 [AKB34012.1]
GH57 (2): MSSIH_3325 (fragment) [AKB34015.1]; MSSIH_3324 [AKB34014.1]
GH130 (2): MSSIH_2177 [AKB32867.1]; MSSIH_1994 [AKB32684.1]
GH133 (2): MSSIH_0774 [AKB31464.1]; MSSIH_2180 [AKB32870.1]
GT1 (2): MSSIH_2370 (fragment) [AKB33060.1]; MSSIH_2369 (fragment) [AKB33059.1]
GT2 (18): MSSIH_2864 [AKB33554.1]; MSSIH_0842 [AKB31532.1]; MSSIH_2368 [AKB33058.1]; MSSIH_3507 [AKB34197.1]; MSSIH_3659 [AKB34349.1]; MSSIH_2367 [AKB33057.1]; MSSIH_2867 [AKB33557.1]; MSSIH_3665 [AKB34355.1]; MSSIH_3552 [AKB34242.1]; MSSIH_1314 (fragment) [AKB32004.1]; MSSIH_2963 [AKB33653.1]; MSSIH_2956 [AKB33646.1]; MSSIH_2857 [AKB33547.1]; MSSIH_3143 [AKB33833.1]; MSSIH_2850 [AKB33540.1]; MSSIH_3707 [AKB34397.1]; MSSIH_3677 [AKB34367.1]; MSSIH_1317 [AKB32007.1]
GT2+GT2 (1): MSSIH_3706 [AKB34396.1]
GT3 (1): MSSIH_3029 [AKB33719.1]
GT4 (25): MSSIH_3688 [AKB34378.1]; MSSIH_2376 [AKB33066.1]; MSSIH_2866 [AKB33556.1]; MSSIH_3703 [AKB34393.1]; MSSIH_2371 [AKB33061.1]; MSSIH_2375 [AKB33065.1]; MSSIH_3105 [AKB33795.1]; MSSIH_2856 [AKB33546.1]; MSSIH_3701 [AKB34391.1]; MSSIH_1993 [AKB32683.1]; MSSIH_0681 [AKB31371.1]; MSSIH_2959 [AKB33649.1]; MSSIH_3106 [AKB33796.1]; MSSIH_2380 [AKB33070.1]; MSSIH_3031 [AKB33721.1]; MSSIH_3687 [AKB34377.1]; MSSIH_3664 [AKB34354.1]; MSSIH_3107 (fragment) [AKB33797.1]; MSSIH_2865 [AKB33555.1]; MSSIH_3686 [AKB34376.1]; MSSIH_2851 [AKB33541.1]; MSSIH_2958 [AKB33648.1]; MSSIH_2372 [AKB33062.1]; MSSIH_1995 (fragment) [AKB32685.1]; MSSIH_2266 [AKB32956.1]
GT35 (4): MSSIH_2087 (fragment) [AKB32777.1]; MSSIH_2088 (fragment) [AKB32778.1]; MSSIH_1259 [AKB31949.1]; MSSIH_2086 (fragment) [AKB32776.1]
GT66 (4): MSSIH_3102 [AKB33792.1]; MSSIH_3104 [AKB33794.1]; MSSIH_3103 [AKB33793.1]; MSSIH_2848 [AKB33538.1]
GTnc (3): MSSIH_2387 [AKB33077.1]; MSSIH_0371 (fragment) [AKB31061.1]; MSSIH_0370 [AKB31060.1]
CE4 (1): MSSIH_3003 [AKB33693.1]
CBM48+GH13 (1): MSSIH_0835 [AKB31525.1]

Name of this entry: Methanosarcina siciliae HI350.